A KEGG organism pathway
Organism: Fragaria vesca (woodland strawberry) (Eukaryotes > Plants > Eudicots > Rose family)
The steps and any description are KEGG's general ones. This genome's genes are matched to them by orthology.

## Reaction sequence 1 (genes listed for only part of it)
1. D-Galactose <=> alpha-D-Galactose (R10619, EC 5.1.3.3). Catalysed by aldose 1-epimerase: 101312927, 101305174, 101296017.
2. alpha-D-Galactose => alpha-D-Galactose 1-phosphate. Reaction R01092. No gene is listed for this step.
3. alpha-D-Galactose 1-phosphate + UDP-glucose <=> UDP-alpha-D-galactose + D-Glucose 1-phosphate. UDP-glucose + alpha-D-Galactose 1-phosphate <=> D-Glucose 1-phosphate + UDP-alpha-D-galactose (R00955, EC 2.7.7.12). Catalysed by UDPglucose--hexose-1-phosphate uridylyltransferase: 101291091.
4. UDP-alpha-D-galactose <=> UDP-glucose. UDP-glucose <=> UDP-alpha-D-galactose (R00291, EC 5.1.3.2). Catalysed by UDP-glucose 4-epimerase: 101291142, 101290858.

## Further reactions
* D-Tagatose 6-phosphate <=> D-Tagatose 1,6-bisphosphate. D-Tagatose 6-phosphate + ATP <=> D-Tagatose 1,6-bisphosphate + ADP (R03236, EC 2.7.1.11). Catalysed by 6-phosphofructokinase 1: 101296609, 101293744, 101306411, 101303154, 101301920, 101299783.
* D-Tagatose 6-phosphate <=> D-Tagatose 1,6-bisphosphate. CTP + D-Tagatose 6-phosphate <=> CDP + D-Tagatose 1,6-bisphosphate (R03237, EC 2.7.1.11). Catalysed by 6-phosphofructokinase 1: 101296609, 101293744, 101306411, 101303154, 101301920, 101299783.
* D-Tagatose 6-phosphate <=> D-Tagatose 1,6-bisphosphate. UTP + D-Tagatose 6-phosphate <=> UDP + D-Tagatose 1,6-bisphosphate (R03238, EC 2.7.1.11). Catalysed by 6-phosphofructokinase 1: 101296609, 101293744, 101306411, 101303154, 101301920, 101299783.
* D-Tagatose 6-phosphate <=> D-Tagatose 1,6-bisphosphate. ITP + D-Tagatose 6-phosphate <=> IDP + D-Tagatose 1,6-bisphosphate (R03239, EC 2.7.1.11). Catalysed by 6-phosphofructokinase 1: 101296609, 101293744, 101306411, 101303154, 101301920, 101299783.
* alpha-D-Galactose 1-phosphate <=> UDP-alpha-D-galactose. UTP + alpha-D-Galactose 1-phosphate <=> Diphosphate + UDP-alpha-D-galactose (R00502, EC 2.7.7.64). Catalysed by UDP-sugar pyrophosphorylase: 101297604.
* Lactose => alpha-D-Glucose + D-Galactose. Lactose + H2O <=> alpha-D-Glucose + D-Galactose (R01678, EC 3.2.1.23). Catalysed by beta-galactosidase: 101298174; beta-galactosidase: 101299375.
* alpha-D-Glucose <=> alpha-D-Glucose 6-phosphate. ATP + alpha-D-Glucose <=> ADP + alpha-D-Glucose 6-phosphate (R01786, EC 2.7.1.1). Catalysed by hexokinase: 101308249, 101297661, 101304625, 101302670.
* Galactan => D-Galactose. Galactan + H2O <=> D-Galactose + Galactan (R01105, EC 3.2.1.23). Catalysed by beta-galactosidase: 101298174.
* UDP-alpha-D-galactose => alpha-D-Galactosyl-(1->3)-1D-myo-inositol. UDP-alpha-D-galactose + myo-Inositol <=> UDP + alpha-D-Galactosyl-(1->3)-1D-myo-inositol (R01192, EC 2.4.1.123). Catalysed by inositol 3-alpha-galactosyltransferase: 101310197, 101294740, 101305769, 101306059, 101294210, 101306715.
* alpha-D-Galactosyl-(1->3)-1D-myo-inositol <=> D-Galactose + myo-Inositol. alpha-D-Galactosyl-(1->3)-1D-myo-inositol + H2O <=> myo-Inositol + D-Galactose (R01194, EC 3.2.1.22). Catalysed by alpha-galactosidase: 101296053, 101303508, 101301008, 101301724.
* Sucrose + alpha-D-Galactosyl-(1->3)-1D-myo-inositol => Raffinose. alpha-D-Galactosyl-(1->3)-1D-myo-inositol + Sucrose <=> myo-Inositol + Raffinose (R02411, EC 2.4.1.82). Catalysed by raffinose synthase: 101310347, 101299216, 101297814, 101311860, 101303922.
* Raffinose => Sucrose. Raffinose + H2O <=> D-Galactose + Sucrose (R01103, EC 3.2.1.22). Catalysed by alpha-galactosidase: 101296053, 101303508, 101301008, 101301724.
* Sucrose => D-Glucose + D-Fructose. Sucrose + H2O <=> D-Fructose + D-Glucose (R00801, EC 3.2.1.20, 3.2.1.26). Catalysed by alpha-glucosidase: 101292103, 101315412; beta-fructofuranosidase: 101315234, 101307779, 101304277, 101302788, 101301803, 101311110.
* Raffinose => Melibiose. Raffinose + H2O <=> Melibiose + D-Fructose (R02410, EC 3.2.1.26). Catalysed by beta-fructofuranosidase: 101315234, 101307779, 101304277, 101302788, 101301803, 101311110.
* Melibiose => D-Galactose + D-Glucose. Melibiose + H2O <=> D-Galactose + D-Glucose (R01101, EC 3.2.1.22). Catalysed by alpha-galactosidase: 101296053, 101303508, 101301008, 101301724.
* Raffinose => Stachyose. alpha-D-Galactosyl-(1->3)-1D-myo-inositol + Raffinose <=> myo-Inositol + Stachyose (R03418, EC 2.4.1.67). Catalysed by stachyose synthetase: 101300190, 101307049.
* Stachyose => D-Galactose + Raffinose. Stachyose + H2O <=> Raffinose + D-Galactose (R03634, EC 3.2.1.22). Catalysed by alpha-galactosidase: 101296053, 101303508, 101301008, 101301724.
* Stachyose => D-Gal alpha 1->6D-Gal alpha 1->6D-Glucose. Stachyose + H2O <=> D-Gal alpha 1->6D-Gal alpha 1->6D-Glucose + D-Fructose (R03635, EC 3.2.1.26). Catalysed by beta-fructofuranosidase: 101315234, 101307779, 101304277, 101302788, 101301803, 101311110.
* D-Gal alpha 1->6D-Gal alpha 1->6D-Glucose => Melibiose + D-Galactose. D-Gal alpha 1->6D-Gal alpha 1->6D-Glucose + H2O <=> D-Galactose + Melibiose (R05549, EC 3.2.1.22). Catalysed by alpha-galactosidase: 101296053, 101303508, 101301008, 101301724.
* D-Glucose 1-phosphate <=> UDP-glucose. UTP + D-Glucose 1-phosphate <=> Diphosphate + UDP-glucose (R00289, EC 2.7.7.64, 2.7.7.9). Catalysed by UTP--glucose-1-phosphate uridylyltransferase: 101297878, 101292634; UDP-sugar pyrophosphorylase: 101297604.
* D-Glucose 1-phosphate <=> alpha-D-Glucose 6-phosphate (R00959, EC 5.4.2.2). Catalysed by phosphoglucomutase: 101302642, 101306763.
* 3-beta-D-Galactosyl-sn-glycerol <=> Glycerol + D-Galactose. 3-beta-D-Galactosyl-sn-glycerol + H2O <=> D-Galactose + Glycerol (R01104, EC 3.2.1.22). Catalysed by alpha-galactosidase: 101296053, 101303508, 101301008, 101301724.
* Epimelibiose <=> D-Mannose + D-Galactose. Epimelibiose + H2O <=> D-Mannose + D-Galactose (R01329, EC 3.2.1.22). Catalysed by alpha-galactosidase: 101296053, 101303508, 101301008, 101301724.
* Melibiitol <=> D-Sorbitol + D-Galactose. Melibiitol + H2O <=> D-Sorbitol + D-Galactose (R02926, EC 3.2.1.22). Catalysed by alpha-galactosidase: 101296053, 101303508, 101301008, 101301724.

This pathway is Galactose metabolism - Fragaria vesca (woodland strawberry).
KEGG pathway fve00052
Class: Metabolism > Carbohydrate metabolism
